A KEGG organism pathway
Organism: Rhizobium etli bv. mimosae Mim1 (Prokaryotes > Bacteria > Alphaproteobacteria > Rhizobium)
Genes are placed on KEGG's reference pathway by orthology. The organism may not use every step.

Reaction sequence 1
(1) L-Serine => O-Acetyl-L-serine. L-Serine + Acetyl-CoA <=> O-Acetyl-L-serine + CoA (R00586, EC 2.3.1.30). Catalysed by serine O-acetyltransferase: cysE-2 (REMIM1_CH03703), cysE-1 (REMIM1_CH01960).
(2) O-Acetyl-L-serine + Hydrogen sulfide => L-Cysteine. O-Acetyl-L-serine + Hydrogen sulfide <=> L-Cysteine + Acetate (R00897, EC 2.5.1.47). Catalysed by cysteine synthase: cysK (REMIM1_CH00328), cysB (REMIM1_CH01819).

Reaction sequence 2
(1) Sulfate <=> Adenylyl sulfate. ATP + Sulfate <=> Diphosphate + Adenylyl sulfate (R00529, EC 2.7.7.4). Catalysed by bifunctional enzyme CysN/CysC: nodQ (REMIM1_PE00341); sulfate adenylyltransferase subunit 1: cysN (REMIM1_CH01131); sulfate adenylyltransferase subunit 2: cysD (REMIM1_CH01132), nodP (REMIM1_PE00342).
(2) Adenylyl sulfate => 3'-Phosphoadenylyl sulfate. ATP + Adenylyl sulfate <=> ADP + 3'-Phosphoadenylyl sulfate (R00509, EC 2.7.1.25). Catalysed by bifunctional enzyme CysN/CysC: nodQ.
(3) 3'-Phosphoadenylyl sulfate => Sulfite. Thioredoxin + 3'-Phosphoadenylyl sulfate <=> Thioredoxin disulfide + Sulfite + Adenosine 3',5'-bisphosphate (R02021, EC 1.8.4.8). Catalysed by phosphoadenosine phosphosulfate reductase: cysH (REMIM1_CH01133).
(4) Sulfite <=> Hydrogen sulfide. Hydrogen sulfide + 3 NADP+ + 3 H2O <=> Sulfite + 3 NADPH + 3 H+ (R00858, EC 1.8.1.2). Catalysed by sulfite reductase (NADPH) hemoprotein beta-component: REMIM1_CH02019.

Further reactions
* 3-(Methylthio)propanoyl-CoA => 3-(Methylthio)acryloyl-CoA. 3-(Methylthio)propanoyl-CoA + Acceptor <=> 3-(Methylthio)acryloyl-CoA + Reduced acceptor (R11130, EC 1.3.99.41). Catalysed by 3-(methylsulfanyl)propanoyl-CoA dehydrogenase: REMIM1_CH00920, REMIM1_CH00567.
* 3'-Phosphoadenylyl sulfate => Adenylyl sulfate. 3'-Phosphoadenylyl sulfate + H2O <=> Adenylyl sulfate + Orthophosphate (R00508, EC 3.1.3.7). Catalysed by 3'(2'), 5'-bisphosphate nucleotidase: cysQ-1 (REMIM1_CH03387), cysQ-2 (REMIM1_PE00075).
* O-Succinyl-L-homoserine + Hydrogen sulfide => Succinate + L-Homocysteine. O-Succinyl-L-homoserine + Hydrogen sulfide <=> L-Homocysteine + Succinate (R01288, EC 2.5.1.-). Catalysed by O-succinylhomoserine sulfhydrylase: metZ (REMIM1_CH00531).
* Thiosulfate => Sulfite. Thiosulfate + Cyanide ion <=> Sulfite + Thiocyanate (R01931, EC 2.8.1.1). Catalysed by thiosulfate/3-mercaptopyruvate sulfurtransferase: sseA (REMIM1_CH01817).
* L-Homoserine => O-Succinyl-L-homoserine. Succinyl-CoA + L-Homoserine <=> CoA + O-Succinyl-L-homoserine (R01777, EC 2.3.1.46). Catalysed by homoserine O-succinyltransferase/O-acetyltransferase: metA (REMIM1_CH04131).
* Alkanesulfonate => Sulfite. Alkanesulfonate + Reduced FMN + Oxygen <=> Aldehyde + FMN + Sulfite + H2O (R07210, EC 1.14.14.5). Catalysed by FMN reductase: msuE-1 (REMIM1_PB00012), msuE-2 (REMIM1_PF00357), REMIM1_PE00126, REMIM1_PF00298; alkanesulfonate monooxygenase: ssuD-2 (REMIM1_PB00167), ssuD-1 (REMIM1_CH02448), REMIM1_PF00301.
* Dimethyl sulfone => Methanesulfonic acid. Dimethyl sulfone + 2 Reduced FMN + 2 Oxygen <=> Methanesulfonic acid + Formaldehyde + 2 FMN + 2 H2O (R10203, EC 1.14.14.35). Catalysed by dimethylsulfone monooxygenase: REMIM1_PF00358.
* Methanesulfonic acid => Sulfite. Methanesulfonic acid + Reduced FMN + Oxygen <=> FMN + Sulfite + H2O + Formaldehyde (R10206, EC 1.14.14.34, 1.14.14.5). Catalysed by FMN reductase: msuE-1, msuE-2, REMIM1_PE00126, REMIM1_PF00298; alkanesulfonate monooxygenase: ssuD-2, ssuD-1, REMIM1_PF00301.

Other genes on the map
* cysP (REMIM1_PD00272): sulfate uptake ABC transporter substrate-binding protein CysP [K23163]
* cysT (REMIM1_PD00271): sulfate ABC transporter permease protein CysT [K02046]
* cysW (REMIM1_PD00270): sulfate ABC transporter permease protein CysW [K02047]
* cysA (REMIM1_PD00269): sulfate ABC transporter ATP-binding protein CysA [K02045; EC 7.3.2.3]
* tauA-1 (REMIM1_PB00021): taurine ABC transporter substrate-binding protein TauA 1 [K15551]
* tauC-1 (REMIM1_PB00019): taurine ABC transporter permease protein TauC 1 [K15552]
* tauB-1 (REMIM1_PB00020): taurine ABC transporter ATP-binding protein TauB 1 [K10831; EC 7.6.2.7]
* REMIM1_PF00610: nitrate/sulfonate ABC transporter substrate-binding protein [K15553]
* REMIM1_PF00608: nitrate/sulfonate/bicarbonate ABC transporter permease protein [K15554]
* REMIM1_PF00609: nitrate/sulfonate/bicarbonate ABC transporter ATP-binding protein [K15555; EC 7.6.2.14]

This pathway is Sulfur metabolism - Rhizobium etli bv. mimosae Mim1.
KEGG pathway rel00920
Class: Metabolism > Energy metabolism

Modules complete in this genome
* Cysteine biosynthesis, serine => cysteine (M00021)
